Phenylpropanoid biosynthesis, initial reactions

Organism: Zea mays ver5
Source: Plant Reactome R-ZMY-1119582; GO: coumarin biosynthetic process (GO:0009805)

Inferred computationally, by protein orthology, from the curated rice pathway; names of forms and residue numbers follow that pathway's proteins.

Part of: Secondary metabolism

Steps in order:

Reaction 1: Phenylalanine ammonia-lyase
Equation: L-Phe → NH3 + trans-cinnamate
Location: cytosol
Catalysed by: phenylalanine ammonia-lyase, phenylalanine ammonia-lyase activity (EC 4.3.1.24)
Where:
  L-Phe = L-phenylalanine zwitterion
  trans-cinnamate = trans-cinnamic acid
  phenylalanine ammonia-lyase = any of Zm00001eb077230, Homologues of phenylalanine ammonia-lyase (LOC_OS02G41680.1), Homologues of phenylalanine ammonia-lyase (LOC_OS02G41670.1), Zm00001eb077220, Zm00001eb185240, Homologues of phenylalanine ammonia-lyase (LOC_OS02G41650.1), Zm00001eb050970
  Homologues of phenylalanine ammonia-lyase (LOC_OS02G41680.1) = any of Zm00001eb247650, Zm00001eb205530, Zm00001eb247660, Zm00001eb185260
  Homologues of phenylalanine ammonia-lyase (LOC_OS02G41670.1) = any of Zm00001eb185260, Zm00001eb247660, Zm00001eb247650
  Homologues of phenylalanine ammonia-lyase (LOC_OS02G41650.1) = any of Zm00001eb247630, Zm00001eb185250
Follows, from another pathway: aromatic amino acid transferase (in Phenylalanine biosynthesis I)
Followed by: step 2

Reaction 2: Trans-cinnamate 4-monooxygenase
Equation: trans-cinnamate + O2 + NADPH + H+ → H2O + NADP+ + 4-coumarate
Location: cytosol
Catalysed by: Homologues of cytochrome P450 (LOC_OS05G25640.1), trans-cinnamate 4-monooxygenase activity (EC 1.14.14.91)
Where:
  4-coumarate = trans-4-coumaric acid
  Homologues of cytochrome P450 (LOC_OS05G25640.1) = any of Zm00001eb346150, Zm00001eb285030

Members (12): Zm00001eb050970, Zm00001eb077220, Zm00001eb077230, Zm00001eb185240, Zm00001eb185250, Zm00001eb185260, Zm00001eb205530, Zm00001eb247630, Zm00001eb247650, Zm00001eb247660, Zm00001eb285030, Zm00001eb346150